Organism: Oryza alta
Source: MapMan bin assignment (PLAZA 5.0)

Biosynthesis (57):
GWHGAZTO057587, GWHGAZTO084604, GWHGAZTO023644, GWHGAZTO073824, GWHGAZTO086341, GWHGAZTO037477, GWHGAZTO026888, GWHGAZTO037491, GWHGAZTO005239, GWHGAZTO094084, GWHGAZTO086343, GWHGAZTO000472, GWHGAZTO017677, GWHGAZTO023643, GWHGAZTO072559, GWHGAZTO047956, GWHGAZTO072561, GWHGAZTO002019, GWHGAZTO070419, GWHGAZTO069335, GWHGAZTO041885, GWHGAZTO073819, GWHGAZTO086344, GWHGAZTO020949, GWHGAZTO031015,
GWHGAZTO020946, GWHGAZTO037478, GWHGAZTO029815, GWHGAZTO079506, GWHGAZTO018798, GWHGAZTO098170, GWHGAZTO047947, GWHGAZTO020948, GWHGAZTO037489, GWHGAZTO037490, GWHGAZTO013699, GWHGAZTO086339, GWHGAZTO086337, GWHGAZTO072566, GWHGAZTO089580, GWHGAZTO023586, GWHGAZTO037479, GWHGAZTO022098, GWHGAZTO020951, GWHGAZTO051767, GWHGAZTO072564, GWHGAZTO086338, GWHGAZTO079505, GWHGAZTO029816, GWHGAZTO047413,
GWHGAZTO087549, GWHGAZTO037488, GWHGAZTO020944, GWHGAZTO065630, GWHGAZTO037485, GWHGAZTO086346, GWHGAZTO072563

Modification and degradation (26):
GWHGAZTO000049 GWHGAZTO006233 GWHGAZTO008048 GWHGAZTO008049 GWHGAZTO009589 GWHGAZTO009638 GWHGAZTO021510 GWHGAZTO021703 GWHGAZTO037719 GWHGAZTO038083 GWHGAZTO041399 GWHGAZTO043817 GWHGAZTO044790 GWHGAZTO044791 GWHGAZTO051095 GWHGAZTO053121 GWHGAZTO058559 GWHGAZTO060360 GWHGAZTO060362 GWHGAZTO061878 GWHGAZTO061936 GWHGAZTO073127 GWHGAZTO086561 GWHGAZTO091379 GWHGAZTO092308
GWHGAZTO092309

MapMan bin: Cell wall organisation > hemicellulose > xyloglucan
Identifier: 21.2.1
Parent bin: Cell wall organisation > hemicellulose
Child terms with annotated genes: Cell wall organisation > hemicellulose > xyloglucan > biosynthesis (57); Cell wall organisation > hemicellulose > xyloglucan > modification and degradation (26)
